A KEGG organism pathway
Organism: Streptomyces aureoverticillatus (Prokaryotes > Bacteria > Actinomycetota > Streptomyces)
Genes are placed on KEGG's reference pathway by orthology. The organism may not use every step.

Reactions:
* Aminofructose 6-phosphate => Iminoerythrose 4-phosphate. Aminofructose 6-phosphate + D-Ribose 5-phosphate <=> Iminoerythrose 4-phosphate + Sedoheptulose 7-phosphate (R06590, EC 2.2.1.1). Catalysed by transketolase: G3H79_04425, G3H79_04430, G3H79_28665.

The pathway described above: Biosynthesis of ansamycins - Streptomyces aureoverticillatus
KEGG pathway saov01051
Class: Metabolism > Metabolism of terpenoids and polyketides
